Chlorophyll biosynthesis (light-independent) in Chroococcidiopsis thermalis PCC 7203

Class: Porphyrin-containing compound metabolism. Proteins placed by automatic annotation (unreviewed entries).

Member: ferredoxin:protochlorophyllide reductase (ATP-dependent) (EC 1.3.7.7). Genes: chlB (Chro_0243, K9TTU5), chlN (Chro_4524, K9U677), chlL (Chro_4522, K9U6N2)
  chlorophyllide a + oxidized 2[4Fe-4S]-[ferredoxin] + 2 ADP + 2 phosphate = protochlorophyllide a + reduced 2[4Fe-4S]-[ferredoxin] + 2 ATP + 2 H2O [RHEA:28202]
Member: magnesium-protoporphyrin IX monomethyl ester (oxidative) cyclase (EC 1.14.13.81). Genes: acsF (Chro_1308, K9TXX4)
  Mg-protoporphyrin IX 13-monomethyl ester + 3 NADPH + 3 O2 + 2 H(+) = 3,8-divinyl protochlorophyllide a + 3 NADP(+) + 5 H2O [RHEA:33235]
